# Galactose metabolism - Bradyrhizobium zaerense LLZ17
KEGG pathway bral00052
Organism: Bradyrhizobium zaerense LLZ17
Projected from a reference pathway through KEGG orthologs, so not all of it need apply to this organism.
Only part of this genome's gene assignments is listed here.
Class: Metabolism > Carbohydrate metabolism

Reactions
* UDP-alpha-D-galactose <=> UDP-glucose. UDP-glucose <=> UDP-alpha-D-galactose (R00291, EC 5.1.3.2). Catalysed by UDP-glucose 4-epimerase: galE (AB8Z38_00550).
* D-Glucose 1-phosphate <=> alpha-D-Glucose 6-phosphate (R00959, EC 5.4.2.2). Catalysed by phosphoglucomutase: pgm (AB8Z38_15535).
